D-gluconate degradation in Zymoseptoria brevis

Class: Carbohydrate acid metabolism. Proteins placed by automatic annotation (unreviewed entries).

Member: gluconokinase (EC 2.7.1.12). Genes: TI39_contig4126g00009 (A0A0F4GCW6)
  D-gluconate + ATP = 6-phospho-D-gluconate + ADP + H(+) [RHEA:19433]
